Organism: Tepidimonas sediminis. Proteins placed by automatic annotation (unreviewed entries).

Sub-pathway: L-glutamate 5-semialdehyde from L-glutamate
Step 1 of 2: glutamate 5-kinase (EC 2.7.2.11). Genes: proB (Tsedi_00556, A0A554WTE5)
  L-glutamate + ATP = L-glutamyl 5-phosphate + ADP [RHEA:14877]
Step 2 of 2: glutamate-5-semialdehyde dehydrogenase (EC 1.2.1.41). Genes: proA_2 (Tsedi_02372, A0A554WFX7)
  L-glutamate 5-semialdehyde + phosphate + NADP(+) = L-glutamyl 5-phosphate + NADPH + H(+) [RHEA:19541]

Sub-pathway: L-proline from L-glutamate 5-semialdehyde
Step 1 of 1: pyrroline-5-carboxylate reductase (EC 1.5.1.2). Genes: proC (Tsedi_01169, A0A554WQV3)
  L-proline + NAD(+) = (S)-1-pyrroline-5-carboxylate + NADH + 2 H(+) [RHEA:14105]
  L-proline + NADP(+) = (S)-1-pyrroline-5-carboxylate + NADPH + 2 H(+) [RHEA:14109]

Pathway: L-proline biosynthesis (amino-acid biosynthesis) in Tepidimonas sediminis.
